Organism: Mycobacterium vicinigordonae. Proteins placed by automatic annotation (unreviewed entries).

Sub-pathway: L-valine from pyruvate
Step 1 of 4: acetolactate synthase (EC 2.2.1.6). Genes: H0P51_25445 (A0A7D6DYR5), H0P51_09385 (A0A7D6HSU5), ilvN (H0P51_09390, A0A7D6HWE2), H0P51_02780 (A0A7D6I7V7), H0P51_14670 (A0A7D6IJ66)
  2 pyruvate + H(+) = (2S)-2-acetolactate + CO2 [RHEA:25249]
Step 2 of 4: ketol-acid reductoisomerase (NADP(+)) (EC 1.1.1.86); ketol-acid reductoisomerase [NAD(P)(+)] (EC 1.1.1.383). Genes: ilvC (H0P51_09395, A0A7D6E2H9)
  (2R)-2,3-dihydroxy-3-methylbutanoate + NADP(+) = (2S)-2-acetolactate + NADPH + H(+) [RHEA:22068]
  (2R,3R)-2,3-dihydroxy-3-methylpentanoate + NADP(+) = (S)-2-ethyl-2-hydroxy-3-oxobutanoate + NADPH + H(+) [RHEA:13493]
Step 3 of 4: dihydroxy-acid dehydratase (EC 4.2.1.9). Genes: ilvD (H0P51_02395, A0A7D6DZ15)
  (2R,3R)-2,3-dihydroxy-3-methylpentanoate = (S)-3-methyl-2-oxopentanoate + H2O [RHEA:27694]
  (2R)-2,3-dihydroxy-3-methylbutanoate = 3-methyl-2-oxobutanoate + H2O [RHEA:24809]
Step 4 of 4: branched-chain-amino-acid transaminase (EC 2.6.1.42). Genes: H0P51_17070 (A0A7D6I4E2)
  L-isoleucine + 2-oxoglutarate = (S)-3-methyl-2-oxopentanoate + L-glutamate [RHEA:24801]
  L-valine + 2-oxoglutarate = 3-methyl-2-oxobutanoate + L-glutamate [RHEA:24813]
  L-leucine + 2-oxoglutarate = 4-methyl-2-oxopentanoate + L-glutamate [RHEA:18321]

Pathway: L-valine biosynthesis (amino-acid biosynthesis) in Mycobacterium vicinigordonae.
